L-kynurenine degradation in Culex quinquefasciatus

Class: Amino-acid degradation. Proteins placed by automatic annotation (unreviewed entries).

Other members. Genes: 6039958 (B0WL67)
